LPS lipid A biosynthesis in Pseudomonas cavernicola

Class: Bacterial outer membrane biogenesis. Proteins placed by automatic annotation (unreviewed entries).

Member: glucosamine-1-phosphate N-acetyltransferase (EC 2.3.1.157); UDP-N-acetylglucosamine diphosphorylase (EC 2.7.7.23). Genes: glmU (D3879_05505, A0A418XJX5)
  alpha-D-glucosamine 1-phosphate + acetyl-CoA = N-acetyl-alpha-D-glucosamine 1-phosphate + CoA + H(+) [RHEA:13725]
  N-acetyl-alpha-D-glucosamine 1-phosphate + UTP + H(+) = UDP-N-acetyl-alpha-D-glucosamine + diphosphate [RHEA:13509]
Member: UDP-3-O-(3-hydroxymyristoyl)glucosamine N-acyltransferase (EC 2.3.1.191). Genes: lpxD (D3879_19185, A0A418XCE2)
  a UDP-3-O-[(3R)-3-hydroxyacyl]-alpha-D-glucosamine + a (3R)-hydroxyacyl-[ACP] = a UDP-2-N,3-O-bis[(3R)-3-hydroxyacyl]-alpha-D-glucosamine + holo-[ACP] + H(+) [RHEA:53836]
Member: lipid-A-disaccharide synthase (EC 2.4.1.182). Genes: lpxB (D3879_19170, A0A418XCB1)
  a lipid X + a UDP-2-N,3-O-bis[(3R)-3-hydroxyacyl]-alpha-D-glucosamine = a lipid A disaccharide + UDP + H(+) [RHEA:67828]
